AGORA2 Corynebacterium propinquum DSM 44285: Cell wall biosynthesis
Organism: Corynebacterium propinquum DSM 44285
47 reactions and 21 genes.

1. R07384 (CDPEAS)
   CMP + 2 H+ + Plasmenylethanolamine <=> 1-Alkenyl-2-acylglycerol + CDP-ethanolamine(1-)  (cytosol)
   Genes: g.29586.CDS.1581

2. CDP-glycerol polyglycerophosphate glycerophosphotransferase (CDPGLYCGPT)
   N-Acetyl-beta-D-mannosaminyl-1,4-N-acetyl-D- glucosaminyldiphosphoundecaprenol + 45 CDPglycerol <=> 45 CMP + 45 H+ + Prenol-45n teichoic acid  (cytosol)

3. D-alanine-polyphosphoribitol ligase (ALAPGPL)
   45 D-alanine + 45 ATP + Prenol-45n teichoic acid => 45 AMP + 45 H2O + 45 Diphosphate + Prenol-45n teichoic acid-alanine substituted  (cytosol)

4. Teichoic acid D-alanine substituted export (TECAAE)
   Peptidoglycan polymer (n-1 subunits) + Prenol-45n teichoic acid-alanine substituted <=> glycerol teichoic acid (n=45), linked, D-ala substituted + Undecaprenyl phosphate  (cytosol)

5. UDP-N-acetylglucosamine:undecaprenylphosphate N-acetylglucosamine -1-phosphate transferase (ACGAMT), EC 2.7.8.33
   UDP-N-acetyl-alpha-D-glucosamine(2-) + Undecaprenyl phosphate => UMP + Undecaprenyl diphospho N-acetyl-glucosamine  (cytosol)
   Genes: g.29586.CDS.497

6. Minor teichoic acid synthesis (n=30) (TECA4S)
   H2O + 30 UDP-N-acetyl-D-galactosamine(2-) + 30 UDPglucose <=> minor teichoic acid (acetylgalactosamine glucose phosphate, n=30) + 30 UDP + 30 UMP  (cytosol)

7. phospho-N-acetylmuramoyl-pentapeptide-transferase (gamma-glutamate) (PAPPT2), EC 2.7.8.13
   UDP-N-acetylmuramoyl-L-alanyl-gamma-D-glutamyl-L-lysyl-D-alanyl-D-alanine + Undecaprenyl phosphate => Undecaprenyl-diphospho-N-acetylmuramoyl-L-alanyl-gamma-D-glutamyl-L-lysyl-D-alanyl-D-alanine + UMP  (cytosol)
   Genes: g.29586.CDS.1581

8. UDP-N-acetylglucosamine-N-acetylmuramyl-(pentapeptide)pyrophosphoryl-undecaprenol N-acetylglucosamine transferase (UAGPT2), EC 2.4.1.227
   Undecaprenyl-diphospho-N-acetylmuramoyl-L-alanyl-gamma-D-glutamyl-L-lysyl-D-alanyl-D-alanine + UDP-N-acetyl-alpha-D-glucosamine(2-) => H+ + Undecaprenyl-diphospho-N-acetylmuramoyl-(N-acetylglucosamine)-L-alanyl-gamma-D-glutamyl-L-lysyl-D-alanyl-D-alanine + UDP  (cytosol)
   Genes: g.29586.CDS.1380

9. glutamine synthetase (uaaGgla) (GLNSP2), EC 6.3.1.2
   ATP + Ammonium + Undecaprenyl-diphospho-N-acetylmuramoyl-(N-acetylglucosamine)-L-alanyl-gamma-D-glutamyl-L-lysyl-D-alanyl-D-alanine => ADP + H+ + phosphate + Undecaprenyl-diphospho-N-acetylmuramoyl-(N-acetylglucosamine)-L-alanyl-D-isoglutaminyl-L-lysyl-D-alanyl-D-alanine  (cytosol)
   Genes: g.29586.CDS.1883 or g.29586.CDS.864 or g.29586.CDS.605

10. phospho-N-acetylmuramoyl-pentapeptide-transferase (meso-2,6-diaminopimelate) (PAPPT3), EC 2.7.8.13
   Undecaprenyl phosphate + UDP-N-acetylmuramoyl-L-alanyl-D-glutamyl-meso-2,6-diaminopimeloyl-D-alanyl-D-alanine => Undecaprenyl-diphospho-N-acetylmuramoyl-L-alanyl-D-glutamyl-meso-2,6-diaminopimeloyl-D-alanyl-D-alanine + UMP  (cytosol)
   Genes: g.29586.CDS.1581

11. UDP-N-acetylglucosamine-N-acetylmuramyl-(pentapeptide)pyrophosphoryl-undecaprenol N-acetylglucosamine transferase (UAGPT3), EC 2.4.1.227
   UDP-N-acetyl-alpha-D-glucosamine(2-) + Undecaprenyl-diphospho-N-acetylmuramoyl-L-alanyl-D-glutamyl-meso-2,6-diaminopimeloyl-D-alanyl-D-alanine => H+ + Undecaprenyl-diphospho-N-acetylmuramoyl-(N-acetylglucosamine)-L-ala-D-glu-meso-2,6-diaminopimeloyl-D-ala-D-ala + UDP  (cytosol)
   Genes: g.29586.CDS.1380

12. glutamine synthetase (uaagmda) (GLNSP3), EC 6.3.1.2
   ATP + Ammonium + Undecaprenyl-diphospho-N-acetylmuramoyl-(N-acetylglucosamine)-L-ala-D-glu-meso-2,6-diaminopimeloyl-D-ala-D-ala => ADP + H+ + phosphate + Undecaprenyl-diphospho-N-acetylmuramoyl-(N-acetylglucosamine)-L-alanyl-D-glutaminyl-meso-2,6-diaminopimeloyl-D-alanyl-D-alanine  (cytosol)
   Genes: g.29586.CDS.605 or g.29586.CDS.1883 or g.29586.CDS.864

13. Peptidoglycan subunit synthesis (PEPGLY)
   Peptidoglycan polymer (n-1 subunits) + H+ + Undecaprenyl-diphospho-N-acetylmuramoyl-(N-acetylglucosamine)-L-ala-D-glu-meso-2,6-diaminopimeloyl-D-ala-D-ala => Peptidoglycan polymer (n subunits) + CO2 + Undecaprenyl diphosphate  (cytosol)
   Genes: g.29586.CDS.1447 or g.29586.CDS.1379 or g.29586.CDS.1875

14. undecaprenyl-diphosphatase (UDCPDP), EC 3.6.1.27
   H2O + Undecaprenyl diphosphate => H+ + phosphate + Undecaprenyl phosphate  (cytosol)
   Genes: g.29586.CDS.24

15. Teichoic acid glucose substituted export (TECAGE)
   Peptidoglycan polymer (n-1 subunits) + Prenol-45n teichoic acid-glucose substituted <=> glycerol teichoic acid (n=45), linked, glucose substituted + Undecaprenyl phosphate  (cytosol)

16. Teichoic acid unsubstituted export (TECAUE)
   Peptidoglycan polymer (n-1 subunits) + Prenol-45n teichoic acid <=> glycerol teichoic acid (n=45), linked, unsubstituted + Undecaprenyl phosphate  (cytosol)

17. Polyglycerol-phosphate alpha-glucosyltransferase (PGPGT)
   Prenol-45n teichoic acid + 45 UDPglucose <=> 45 H+ + Prenol-45n teichoic acid-glucose substituted + 45 UDP  (cytosol)
   Genes: g.29586.CDS.465

18. Ethanolamine ammonia-lyase (ETHAAL), EC 4.3.1.7
   Ethanolamine => Acetaldehyde + Ammonium  (cytosol)
   Genes: g.29586.CDS.1673

19. glucosamine-1-phosphate N-acetyltransferase (G1PACT), EC 2.3.1.157
   Acetyl-CoA + D-Glucosamine 1-phosphate => N-Acetyl-D-glucosamine 1-phosphate + CoA + H+  (cytosol)
   Genes: 1121367.3.416_5_4.peg

20. glutamine synthetase (uaaAgld) (GLNSP1), EC 6.3.1.2
   ATP + Ammonium + Undecaprenyl-diphospho-N-acetylmuramoyl-(N-acetylglucosamine)-L-alanyl-D-glutamyl-L-lysyl-D-alanyl-D-alanine => ADP + H+ + phosphate + Undecaprenyl-diphospho-N-acetylmuramoyl-(N-acetylglucosamine)-L-alanyl-D-glutaminyl-L-lysyl-D-alanyl-D-alanine  (cytosol)
   Genes: g.29586.CDS.605 or g.29586.CDS.1883 or g.29586.CDS.864

21. phosphoglucosamine mutase (PGAMT), EC 5.4.2.10
   D-Glucosamine 1-phosphate <=> D-Glucosamine 6-phosphate  (cytosol)
   Genes: 1121367.3.2028_3.peg

22. DTDP-4-Dehydrorhamnose 3, 5-Epimerase (TDPDRE), EC 5.1.3.13
   dTDP-4-dehydro-6-deoxy-alpha-D-glucose(2-) => dTDP-4-dehydro-6-deoxy-L-mannose(2-)  (cytosol)
   Genes: g.29586.CDS.1075

23. Myristoyl-lipoteichoic acid synthesis n=24 linked glucose substituted (TECA2S140)
   Myristoyllipoteichoic acid (n=24), linked, unsubstituted + 24 UDPglucose <=> 24 H+ + Myristoyllipoteichoic acid (n=24), linked, glucose substituted + 24 UDP  (cytosol)
   Genes: g.29586.CDS.465

24. Palmitoyl-lipoteichoic acid synthesis n=24 linked glucose substituted (TECA2S160)
   Palmitoyllipoteichoic acid (n=24), linked, unsubstituted + 24 UDPglucose <=> 24 H+ + Palmitoyllipoteichoic acid (n=24), linked, glucose substituted + 24 UDP  (cytosol)
   Genes: g.29586.CDS.465

25. Stearoyl-lipoteichoic acsd synthesis n=24 linked glucose substituted (TECA2S180)
   Stearoyllipoteichoic acid (n=24), linked, unsubstituted + 24 UDPglucose <=> 24 H+ + Stearoyllipoteichoic acid (n=24), linked, glucose substituted + 24 UDP  (cytosol)
   Genes: g.29586.CDS.465

26. Anteisopentadecanoyl-lipoteichoic acid synthesis n=24 linked glucose substituted (TECA2SAI15)
   Anteisopentadecanoyllipoteichoic acid (n=24), linked, unsubstituted + 24 UDPglucose <=> Anteisopentadecanoyllipoteichoic acid (n=24), linked, glucose substituted + 24 H+ + 24 UDP  (cytosol)
   Genes: g.29586.CDS.465

27. Anteisoheptadecanoyl-lipoteichoic acid synthesis n=24 linked glucose substituted (TECA2SAI17)
   Anteisoheptadecanoyllipoteichoic acid (n=24), linked, unsubstituted + 24 UDPglucose <=> Anteisoheptadecanoyllipoteichoic acid (n=24), linked, glucose substituted + 24 H+ + 24 UDP  (cytosol)
   Genes: g.29586.CDS.465

28. Isotetradecanoyl-lipoteichoic acid synthesis n=24 linked glucose substituted (TECA2SI14)
   Isotetradecanoyllipoteichoic acid (n=24), linked, unsubstituted + 24 UDPglucose <=> 24 H+ + Isotetradecanoyllipoteichoic acid (n=24), linked, glucose substituted + 24 UDP  (cytosol)
   Genes: g.29586.CDS.465

29. Isopentadecanoyl-lipoteichoic acid synthesis n=24 linked glucose substituted (TECA2SI15)
   Isopentadecanoyllipoteichoic acid (n=24), linked, unsubstituted + 24 UDPglucose <=> 24 H+ + Isopentadecanoyllipoteichoic acid (n=24), linked, glucose substituted + 24 UDP  (cytosol)
   Genes: g.29586.CDS.465

30. Isohexadecanoyl-lipoteichoic acid synthesis n=24 linked glucose substituted (TECA2SI16)
   Isohexadecanoyllipoteichoic acid (n=24), linked, unsubstituted + 24 UDPglucose <=> 24 H+ + Isohexadecanoyllipoteichoic acid (n=24), linked, glucose substituted + 24 UDP  (cytosol)
   Genes: g.29586.CDS.465

31. Isoheptadecanoyl-lipoteichoic acid synthesis n=24 linked glucose substituted (TECA2SI17)
   Isoheptadecanoyllipoteichoic acid (n=24), linked, unsubstituted + 24 UDPglucose <=> 24 H+ + Isoheptadecanoyllipoteichoic acid (n=24), linked, glucose substituted + 24 UDP  (cytosol)
   Genes: g.29586.CDS.465

32. myristoyl-lipoteichoic acid synthesis (n=24), linked, N-acetylglucosamine substituted (TECA5S140), EC 2.7.8.-
   Myristoyllipoteichoic acid (n=24), linked, unsubstituted + 24 UDP-N-acetyl-alpha-D-glucosamine(2-) <=> 24 H+ + Myristoyllipoteichoic acid (n=24), linked, N-acetyl-D-glucosamine + 24 UDP  (cytosol)
   Genes: g.29586.CDS.497

33. palmitoyl-lipoteichoic acid synthesis (n=24), linked, N-acetylglucosamine substituted (TECA5S160), EC 2.7.8.-
   Palmitoyllipoteichoic acid (n=24), linked, unsubstituted + 24 UDP-N-acetyl-alpha-D-glucosamine(2-) <=> 24 H+ + Palmitoyllipoteichoic acid (n=24), linked, N-acetyl-D-glucosamine + 24 UDP  (cytosol)
   Genes: g.29586.CDS.497

34. stearoyl-lipoteichoic acid synthesis (n=24), linked, N-acetylglucosamine substituted (TECA5S180), EC 2.7.8.-
   Stearoyllipoteichoic acid (n=24), linked, unsubstituted + 24 UDP-N-acetyl-alpha-D-glucosamine(2-) <=> 24 H+ + Stearoyllipoteichoic acid (n=24), linked, N-acetyl-D-glucosamine + 24 UDP  (cytosol)
   Genes: g.29586.CDS.497

35. anteisopentadecanoyl-lipoteichoic acid synthesis (n=24), linked, N-acetylglucosamine substituted (TECA5SAI15), EC 2.7.8.-
   Anteisopentadecanoyllipoteichoic acid (n=24), linked, unsubstituted + 24 UDP-N-acetyl-alpha-D-glucosamine(2-) <=> Anteisopentadecanoyllipoteichoic acid (n=24), linked, N-acetyl-D-glucosamine + 24 H+ + 24 UDP  (cytosol)
   Genes: g.29586.CDS.497

36. anteisoheptadecanoyl-lipoteichoic acid synthesis (n=24), linked, N-acetylglucosamine substituted (TECA5SAI17), EC 2.7.8.-
   Anteisoheptadecanoyllipoteichoic acid (n=24), linked, unsubstituted + 24 UDP-N-acetyl-alpha-D-glucosamine(2-) <=> Anteisoheptadecanoyllipoteichoic acid (n=24), linked, N-acetyl-D-glucosamine + 24 H+ + 24 UDP  (cytosol)
   Genes: g.29586.CDS.497

37. isotetradecanoyl-lipoteichoic acid synthesis (n=24), linked, N-acetylglucosamine substituted (TECA5SI14), EC 2.7.8.-
   Isotetradecanoyllipoteichoic acid (n=24), linked, unsubstituted + 24 UDP-N-acetyl-alpha-D-glucosamine(2-) <=> 24 H+ + Isotetradecanoyllipoteichoic acid (n=24), linked, N-acetyl-D-glucosamine + 24 UDP  (cytosol)
   Genes: g.29586.CDS.497

38. isopentadecanoyl-lipoteichoic acid synthesis (n=24), linked, N-acetylglucosamine substituted (TECA5SI15), EC 2.7.8.-
   Isopentadecanoyllipoteichoic acid (n=24), linked, unsubstituted + 24 UDP-N-acetyl-alpha-D-glucosamine(2-) <=> 24 H+ + Isopentadecanoyllipoteichoic acid (n=24), linked, N-acetyl-D-glucosamine + 24 UDP  (cytosol)
   Genes: g.29586.CDS.497

39. isohexadecanoyl-lipoteichoic acid synthesis (n=24), linked, N-acetylglucosamine substituted (TECA5SI16), EC 2.7.8.-
   Isohexadecanoyllipoteichoic acid (n=24), linked, unsubstituted + 24 UDP-N-acetyl-alpha-D-glucosamine(2-) <=> 24 H+ + Isohexadecanoyllipoteichoic acid (n=24), linked, N-acetyl-D-glucosamine + 24 UDP  (cytosol)
   Genes: g.29586.CDS.497

40. isoheptadecanoyl-lipoteichoic acid synthesis (n=24), linked, N-acetylglucosamine substituted (TECA5SI17), EC 2.7.8.-
   Isoheptadecanoyllipoteichoic acid (n=24), linked, unsubstituted + 24 UDP-N-acetyl-alpha-D-glucosamine(2-) <=> 24 H+ + Isoheptadecanoyllipoteichoic acid (n=24), linked, N-acetyl-D-glucosamine + 24 UDP  (cytosol)
   Genes: g.29586.CDS.497

41. UDP-N-acetylenolpyruvoylglucosamine reductase (UAPGR), EC 1.1.1.158
   H+ + NADPH + UDP-N-acetyl-3-O-(1-carboxyvinyl)-D-glucosamine => NADP+ + UDP-N-acetylmuramate  (cytosol)
   Genes: g.29586.CDS.1879

42. UDP-N-acetylmuramoyl-L-alanine synthetase (UAMAS), EC 6.3.2.8
   L-alanine + ATP + UDP-N-acetylmuramate => ADP + H+ + phosphate + UDP-N-acetylmuramoyl-L-alanine  (cytosol)
   Genes: g.29586.CDS.1867

43. UDP-N-acetylmuramoyl-L-alanyl-D-glutamate synthetase (UAMAGS), EC 6.3.2.9
   ATP + D-Glutamate + UDP-N-acetylmuramoyl-L-alanine => ADP + H+ + phosphate + UDP-N-acetylmuramoyl-L-alanyl-D-glutamate  (cytosol)
   Genes: g.29586.CDS.1186

44. UDP-N-acetylmuramoyl-L-alanyl-D-glutamyl-meso-2,6-diaminopimelate synthetase (UAAGDS), EC 6.3.2.13
   meso-2,6-Diaminoheptanedioate + ATP + UDP-N-acetylmuramoyl-L-alanyl-D-glutamate => ADP + H+ + phosphate + UDP-N-acetylmuramoyl-L-alanyl-D-gamma-glutamyl-meso-2,6-diaminopimelate  (cytosol)
   Genes: g.29586.CDS.1468

45. UDP-N-acetylmuramoyl-L-alanyl-D-glutamyl-meso-2,6-diaminopimeloyl-D-alanyl-D-alanine synthetase (UGMDDS), EC 6.3.2.15
   D-Alanyl-D-alanine + ATP + UDP-N-acetylmuramoyl-L-alanyl-D-gamma-glutamyl-meso-2,6-diaminopimelate => ADP + H+ + phosphate + UDP-N-acetylmuramoyl-L-alanyl-D-glutamyl-meso-2,6-diaminopimeloyl-D-alanyl-D-alanine  (cytosol)
   Genes: g.29586.CDS.1724

46. Undecaprenyl diphosphate synthase (UDCPDPS), EC 2.5.1.31
   Farnesyl diphosphate + 8 Isopentenyl diphosphate => 8 Diphosphate + Undecaprenyl diphosphate  (cytosol)

47. URFGTT, EC 2.1.1.-
   2-Octaprenyl-6-methoxy-1,4-benzoquinone + S-Adenosyl-L-methionine => 2-Octaprenyl-3-methyl-6-methoxy-1,4-benzoquinone + S-Adenosyl-L-homocysteine + H+  (cytosol)
   Genes: 1121367.3.1880_13.peg